GMP biosynthesis in Antarctobacter aquimaris

Class: Purine metabolism. Proteins placed by automatic annotation (unreviewed entries).

Sub-pathway: GMP from XMP (L-Gln route)
Step 1 of 1: GMP synthase (glutamine-hydrolyzing) (EC 6.3.5.2). Genes: guaA_4 (MAA8898_03917, A0A238L209)
  XMP + L-glutamine + ATP + H2O = GMP + L-glutamate + AMP + diphosphate + 2 H(+) [RHEA:11680]
